DTDP-L-rhamnose biosynthesis in Cohnella herbarum

Class: Carbohydrate biosynthesis. Proteins placed by automatic annotation (unreviewed entries).

Member: dTDP-4-dehydrorhamnose 3,5-epimerase (EC 5.1.3.13). Genes: rfbC (HH215_20105, A0A7Z2ZMR2), rfbC (HH215_19930, A0A7Z2ZQK1)
  dTDP-4-dehydro-6-deoxy-alpha-D-glucose = dTDP-4-dehydro-beta-L-rhamnose [RHEA:16969]
Other members. Genes: rfbD (HH215_20095, A0A7Z2VLH4), HH215_13290 (A0A7Z2ZLM5)
